Organism: Cryptococcus gattii WM276. Proteins placed by automatic annotation (unreviewed entries).

Other members. Genes: CGB_A2610W (E6QZH5), CGB_N2110C (E6RG36)

Pathway: oxidative phosphorylation (energy metabolism) in Cryptococcus gattii WM276.
